MapMan bin: Secondary metabolism
Species: Glycine max
Database: MapMan bin assignment (MapMan store resource 533)
Identifier: 9
Child terms with annotated genes: Secondary metabolism > terpenoids (159); Secondary metabolism > phenolics (175); Secondary metabolism > betaines (3)

Secondary metabolism > terpenoids (159):
LOC100305914, TPS8, LOC100778495, LOC100819481, LOC100810373, LOC100776777, LOC100815480, glyma.12g236700, TPS4, LOC100784845, DXR2, glyma.04g048500, LOC100800329, BCH2, LOC100817738, LOC100820507, LOC100779932, NES, LOC100785593, LOC100809670, LOC100797878, glyma.15g223600, LOC100810400, LOC100780932, glyma.12g179500,
BCH5, LOC100786956, LOC100795522, LOC100820031, glyma.03g121500, LOC100787937, LOC100816122, LOC100791400, TPS11, glyma.08g365700, LOC100804406, LOC100811518, LOC100801743, glyma.01g178300, LOC100306249, LOC100777875, LOC100789210, BCH4, glyma.04g048300, LOC100778602, LOC100795360, CYP97C10, LOC100101869, CYP97B2, LOC100776569,
LOC100782362, glyma.13g304700, LOC100786911, DW1, TPS10, LOC100782394, LOC100793268, LOC100784662, LOC100810739, LOC100807453, glyma.10g297200, glyma.17g002400, LOC100789279, LOC548054, LOC100788180, glyma.12g101700, LOC100795027, LOC100802347, LOC100799983, LOC100794151, LOC100817119, LOC100817207, TPS5, LOC100797221, LOC100818443,
LOC100803324, DXS1, DXR1, LOC100776690, LOC100783078, glyma.01g226500, TPS15, glyma.08g061600, LOC100798275, TPS21, LOC100783830, LOC100788186, LOC100782137, LOC100778289, LOC100780554, LOC547940, LOC100808856, glyma.05g050300, LOC100779531, glyma.13g183600, ZEP, LOC113001478, TPS20, BCH3, TPS16,
LOC100781065, LOC100785539, LOC100818067, LOC100796946, AMS1, LOC100816085, LOC100776503, LOC100777317, TPS13, LOC100814637, LOC100810547, LOC100794889, LOC100778118, glyma.01g186200, glyma.06g090400, LOC100820171, TPS3, LOC100810895, glyma.20g047100, LOC100793910, LOC100790033, glyma.04g177500, LOC100127420, TPS19, LOC100786607,
LOC100776502, glyma.13g304600, LOC100806791, glyma.13g093900, LOC100804647, TPS23, LOC100784330, LOC100790686, LOC100811616, LOC100820343, LOC100792453, PDS1, LOC100798930, LOC100811237, LOC100780213, LOC100306378, LOC100777679, LOC100819373, LOC100798663, LOC100815734, LOC100805941, LOC100778398, LOC100782595, LOC100800990, LOC100788028,
LOC100789313, glyma.06g291800, TPS14, LOC100799481, LOC100500596, LOC100779074, glyma.12g102000, LOC100775983, LOC100812541

Secondary metabolism > phenolics (175):
LOC100820276 LOC100779342 LOC100776029 DFR1 glyma.15g058800 LOC100791825 LOC100789730 4CL1 LOC100808223 glyma.13g183200 LOC100779668 glyma.01g232400 LOC100784650 CHS9 glyma.13g183000 ANR1 FNSII-2 CYP81E11 LOC100818188 ANR2 DFR2 FNSII-1 LOC111043202 CHI1A glyma.14g163300
LOC100790396 LOC100795736 LOC100802289 LOC100776336 glyma.08g110900 4CL2 LOC100786578 ANS2 LOC100037474 LOC100813532 LOC100813225 LOC100819257 LOC100807293 LOC100789930 LOC100814625 LOC100801754 LOC100805931 LOC100782411 LOC100818173 glyma.19g002200 UGT78K1 glyma.13g242400 LOC100785410 LOC100812688 CHI4A
LOC100814777 LOC100778253 CHS3C LOC100796602 glyma.08g110700 CHS6 LOC100784120 LOC100803171 LOC100818985 LOC100813036 CHS8 CYP93A1 LOC100819853 LOC100810418 LOC100777999 LOC100810937 SF3'H1 LOC100792012 LOC100782253 CHS7 LOC100816155 CHI2-A glyma.08g110400 LOC100780827 PAL1.1
LOC100811727 LOC100785409 glyma.15g071100 LOC100779588 LOC100780741 LOC100778658 LOC100819192 LOC100819561 UGT78K2 LOC100779428 LOC100778149 SOMT-2 CHS5 PAL2.4 CYP93A2 LOC100778531 LOC100781517 LOC100811550 LOC100818312 LOC100796811 LOC100779160 LOC100790507 LOC100803679 LOC100807194 LOC100817114
LOC100170734 C4H LOC100780465 LOC100797371 LOC100789410 LOC100776416 LOC100803874 LOC100818947 CHS2 LOC100805464 glyma.11g004200 LOC100807224 CHI4B LOC100801369 LOC100799807 PAL2.1 PAL1.2 LOC100779638 LOC100819427 CHS1 LOC100799462 LOC106799477 LOC100818724 LOC100780057 LAR1
ANS3 LOC100800021 LOC100782813 LOC100795872 LOC547659 LOC100780675 glyma.08g247000 CHI1B1 FLS1 glyma.09g019400 LOC100817645 PAL2.3 PAL2.2 LOC100817910 CHS10 PAL3.1 LOC100781966 LOC100805691 HIDH LOC100807524 CHS13 LOC100781863 LOC100786398 CHS4B CHS11
LOC100811609 I2'H PAL1.3 glyma.20g213800 LOC100798269 LOC100816053 LOC100037473 CHI1B2 LOC547735 LOC100795100 LOC100801048 LOC100780552 LOC100788124 LOC100819796 LOC100818708 CYP93A3 LOC100811919 LOC100816829 F3H IFR LOC100802763 LOC100775382 CHS3 LOC100500692 LOC100807819

Secondary metabolism > betaines (3):
ALDH10A1, ALDH10A2, LOC100785909
